Organism: Zea mays
Source: MapMan bin assignment (MapMan store resource 537)

Genes assigned to this bin (2):
- LOC100279429 (uncharacterized LOC100279429)
- LOC101202711 (Nuclear pore complex protein NUP98A)

MapMan bin: Protein translocation > nucleus > nuclear pore complex (NPC) > central subcomplex > nucleoporin (NUP98)
Identifier: 23.5.1.6.1
Parent bin: Protein translocation > nucleus > nuclear pore complex (NPC) > central subcomplex
